Glycolysis in Paramagnetospirillum marisnigri

Class: Carbohydrate degradation. Proteins placed by automatic annotation (unreviewed entries).

Sub-pathway: D-glyceraldehyde 3-phosphate and glycerone phosphate from D-glucose
Step 2 of 4: glucose-6-phosphate isomerase (EC 5.3.1.9). Genes: pgi (A6A04_05060, A0A178MIZ0)
  alpha-D-glucose 6-phosphate = beta-D-fructose 6-phosphate [RHEA:11816]
Step 3 of 4: diphosphate--fructose-6-phosphate 1-phosphotransferase (EC 2.7.1.90). Genes: pfp (A6A04_03610, A0A178MMN5)
  beta-D-fructose 6-phosphate + diphosphate = beta-D-fructose 1,6-bisphosphate + phosphate + H(+) [RHEA:13613]
Step 3 of 4: 6-phosphofructokinase (EC 2.7.1.11). Genes: pfkA (A6A04_17440, A0A178MPU6)
  beta-D-fructose 6-phosphate + ATP = beta-D-fructose 1,6-bisphosphate + ADP + H(+) [RHEA:16109]
Step 4 of 4: fructose-bisphosphate aldolase (EC 4.1.2.13). Genes: A6A04_14120 (A0A178MW88)
  beta-D-fructose 1,6-bisphosphate = D-glyceraldehyde 3-phosphate + dihydroxyacetone phosphate [RHEA:14729]

Sub-pathway: D-glyceraldehyde 3-phosphate from glycerone phosphate
Step 1 of 1: triose-phosphate isomerase (EC 5.3.1.1). Genes: tpiA (A6A04_15430, A0A178MV18)
  D-glyceraldehyde 3-phosphate = dihydroxyacetone phosphate [RHEA:18585]

Sub-pathway: pyruvate from D-glyceraldehyde 3-phosphate
Step 2 of 5: phosphoglycerate kinase (EC 2.7.2.3). Genes: pgk (A6A04_14615, A0A178MTN0)
  (2R)-3-phosphoglycerate + ATP = (2R)-3-phospho-glyceroyl phosphate + ADP [RHEA:14801]
Step 3 of 5: phosphoglycerate mutase (2,3-diphosphoglycerate-dependent) (EC 5.4.2.11); phosphoglycerate mutase (2,3-diphosphoglycerate-independent) (EC 5.4.2.12). Genes: gpmI (A6A04_01350, A0A178MUC4)
  (2R)-2-phosphoglycerate = (2R)-3-phosphoglycerate [RHEA:15901]
Step 4 of 5: phosphopyruvate hydratase (EC 4.2.1.11). Genes: eno (A6A04_15410, A0A178MT85)
  (2R)-2-phosphoglycerate = phosphoenolpyruvate + H2O [RHEA:10164]
Step 5 of 5: pyruvate kinase (EC 2.7.1.40). Genes: A6A04_06835 (A0A178MAP7), A6A04_13675 (A0A178MUQ4)
  pyruvate + ATP = phosphoenolpyruvate + ADP + H(+) [RHEA:18157]
